AGORA2 Grimontia hollisae CIP 101886: Inositol phosphate metabolism
Organism: Grimontia hollisae CIP 101886
4 reactions and 3 genes.
Reactions are grouped by the subsystem they have in other AGORA2 strains.

- H2O + 1D-myo-inositol 1-phosphate(2-) → myo-inositol + phosphate in the cytoplasm. Myo-Inositol 1-Phosphatase (EC 3.1.3.25), encoded by g.2925.peg.822.
- myo-inositol + NAD+ → 2-Inosose + H+ + NADH in the cytoplasm. inositol 2 dehydrogenase (EC 1.1.1.18), encoded by g.2925.peg.318 or g.2925.peg.945.
- H2O + 1D-myo-inositol 3-phosphate(2-) → myo-inositol + phosphate in the cytoplasm. Myo-Inositol 3-Phosphatase (EC 3.1.3.25), encoded by g.2925.peg.822.
- H2O + 1D-myo-inositol 4-phosphate(2-) → myo-inositol + phosphate in the cytoplasm. Myo-Inositol 4-Phosphatase (EC 3.1.3.25), encoded by g.2925.peg.822.

Genes: g.2925.peg.318, g.2925.peg.945, g.2925.peg.822